One subsystem of AGORA2 Comamonas terrigena FDAARGOS 394 pRIID 98, a genome-scale metabolic model of Comamonas terrigena FDAARGOS 394 pRIID 98, version 2.01: 9 reactions and 9 genes.

1. NAD Kinase, EC 2.7.1.23
   ATP + NAD+ -> ADP + H+ + NADP+  (cytosol)
   Genes: CRM82_RS06850
   Rhea 18632; KEGG R00104; MetaNetX MNXR101882

2. NAD kinase (dTTP), EC 2.7.1.23
   dTTP + NAD+ -> dTDP + H+ + NADP+  (cytosol)
   Genes: CRM82_RS06850
   MetaNetX MNXR94325

3. NAD synthase (nh3), EC 6.3.1.5, 6.3.5.1
   ATP + Deamino-NAD+ + Ammonium -> AMP + H+ + NAD+ + Diphosphate  (cytosol)
   Genes: CRM82_RS20580 or CRM82_RS10000
   Rhea 21191; KEGG R00189; MetaNetX MNXR101897

4. NAD Synthase (Glutamine-Hydrolysing), EC 6.3.5.1
   ATP + Deamino-NAD+ + L-glutamine + H2O -> AMP + L-glutamate + H+ + NAD+ + Diphosphate  (cytosol)
   Genes: CRM82_RS20580 or CRM82_RS10000
   Rhea 24387; KEGG R00257; MetaNetX MNXR97678

5. nicotinamide-nucleotide adenylyltransferase, EC 2.7.7.1, 2.7.7.18
   ATP + H+ + NMN -> NAD+ + Diphosphate  (cytosol)
   Genes: CRM82_RS20585
   Rhea 21363; KEGG R00137; MetaNetX MNXR95841

6. nicotinamidase, EC 3.5.1.19
   H2O + Nicotinamide -> Nicotinate + Ammonium  (cytosol)
   Genes: CRM82_RS20570
   MetaNetX MNXR83458

7. NAPRTase, EC 2.4.2.11
   H+ + Nicotinate + 5-Phospho-alpha-D-ribose 1-diphosphate -> Nicotinate D-ribonucleotide + Diphosphate  (cytosol)
   Genes: CRM82_RS20575 or CRM82_RS10390
   MetaNetX MNXR101910

8. Nicotinate-nucleotide dimethylbenzimidazole phosphoribosyltransferase, EC 2.4.2.21
   5,6-Dimethylbenzimidazole + Nicotinate D-ribonucleotide -> N1-(5-Phospho-alpha-D-ribosyl)-5,6-dimethylbenzimidazole + H+ + Nicotinate  (cytosol)
   Genes: CRM82_RS17780
   MetaNetX MNXR3837

9. Nicotinate D-Ribonucleotide Phosphohydrolase, EC 3.1.3.-, 3.1.3.5
   H2O + Nicotinate D-ribonucleotide -> Nicotinate D-ribonucleoside + phosphate  (cytosol)
   Genes: CRM82_RS05945
   Rhea 30938; KEGG R03346; MetaNetX MNXR102027

Genes: CRM82_RS06850, CRM82_RS20580, CRM82_RS10000, CRM82_RS20575, CRM82_RS10390, CRM82_RS20585, CRM82_RS20570, CRM82_RS17780, CRM82_RS05945

Subsystem: NAD metabolism